Pathway: Flagellar assembly - Fibrella sp. ES10-3-2-2
KEGG pathway fib02040
Organism: Fibrella sp. ES10-3-2-2 (Prokaryotes > Bacteria > Bacteroidota > Fibrella)
Derived from the reference map by orthology, which does not show that the pathway is active here.
Class: Cellular Processes > Cell motility

Genes
- A6C57_18995: RNA polymerase subunit sigma [K03086]
- A6C57_15880: RNA polymerase sigma-54 factor [K03092]
